AMP biosynthesis via salvage pathway in Bifidobacterium mellis

Class: Purine metabolism. Proteins placed by automatic annotation (unreviewed entries).

Sub-pathway: AMP from ADP
Step 1 of 1: adenylate kinase (EC 2.7.4.3). Genes: adk (JF70_12760, A0A0F4KWZ5)
  AMP + ATP = 2 ADP [RHEA:12973]

Sub-pathway: AMP from adenine
Step 1 of 1: adenine phosphoribosyltransferase (EC 2.4.2.7). Genes: apt (JF70_07780, A0A0F4KVK4)
  AMP + diphosphate = 5-phospho-alpha-D-ribose 1-diphosphate + adenine [RHEA:16609]
